Fatty acid biosynthesis in unclassified Elusimicrobia (metagenomic species pangenome msp_1853)
Subsystem of Gut microbiome atlas model msp_1853, a genome-scale metabolic model of unclassified Elusimicrobia (metagenomic species pangenome msp_1853). It holds 18 reactions.
The model file names no subsystems; reactions are grouped by the subsystem or pathway that their identifiers have in BiGG, VMH, KEGG or MetaCyc, so a group may be only a fragment of its pathway.

1. Acetyl-CoA:carbon-dioxide ligase (ADP-forming), EC 6.4.1.2
   ATP + Acetyl-CoA + H2CO3 ⇌ ADP + Phosphate + H+ + Malonyl-CoA  (cytosol)

2. Palmitate:CoA ligase (AMP-forming), EC 6.2.1.3
   ATP + CoA + H+ + Palmitate → PPi + AMP + Palmitoyl-CoA  (cytosol)

3. (3R)-3-Hydroxybutanoyl-[acyl-carrier-protein] hydro-lyase, EC 4.2.1.58
   (R)-3-Hydroxybutanoyl-[acyl-carrier protein] ⇌ H2O + But-2-enoyl-[acyl-carrier protein]  (cytosol)

4. (3R)-3-Hydroxypalmitoyl-[acyl-carrier-protein]:NADP+ oxidoreductase, EC 1.1.1.100, 2.3.1.85, 2.3.1.86
   NADPH + H+ + 3-oxohexadecanoyl-acp → NADP + R-3-hydroxypalmitoyl-acyl-carrierprotein-  (cytosol)

5. (3R)-3-Hydroxypalmitoyl-[acyl-carrier-protein] hydro-lyase, EC 2.3.1.85, 2.3.1.86, 4.2.1.61
   R-3-hydroxypalmitoyl-acyl-carrierprotein- ⇌ H2O + (2E)-Hexadecenoyl-[acp]  (cytosol)

6. (3R)-3-Hydroxyhexanoyl-[acyl-carrier-protein]:NADP+ oxidoreductase, EC 1.1.1.100, 2.3.1.85, 2.3.1.86
   NADPH + H+ + 3-Oxohexanoyl-[acp] → NADP + D-3-Hydroxyhexanoyl-[acp]  (cytosol)

7. (3R)-3-Hydroxybutanoyl-[acyl-carrier-protein] hydro-lyase, EC 2.3.1.85, 2.3.1.86, 4.2.1.58
   D-3-Hydroxyhexanoyl-[acp] ⇌ H2O + (2E)-Hexenoyl-[acp]  (cytosol)

8. (3R)-3-Hydroxydecanoyl-[acyl-carrier-protein]:NADP+ oxidoreductase, EC 1.1.1.100, 2.3.1.85, 2.3.1.86
   NADPH + H+ + 3-oxodecanoyl-acp → NADP + (R)-3-Hydroxydecanoyl-[acyl-carrier protein]  (cytosol)

9. (3R)-3-Hydroxybutanoyl-[acyl-carrier-protein] hydro-lyase, EC 2.3.1.85, 2.3.1.86, 4.2.1.58, 4.2.1.60, 4.2.1.61
   (R)-3-Hydroxydecanoyl-[acyl-carrier protein] ⇌ H2O + (2E)-Decenoyl-[acp]  (cytosol)

10. (3R)-3-Hydroxybutanoyl-[acyl-carrier protein]:NADP+ oxidoreductase, EC 1.1.1.100, 2.3.1.85, 2.3.1.86
   NADP + (R)-3-Hydroxybutanoyl-[acyl-carrier protein] ⇌ NADPH + H+ + Acetoacetyl-ACP  (cytosol)

11. (3R)-3-Hydroxydodecanoyl-[acyl-carrier-protein]:NADP+ oxidoreductase, EC 1.1.1.100, 2.3.1.85, 2.3.1.86
   NADPH + H+ + 3-oxododecanoyl-acp → NADP + D-3-Hydroxydodecanoyl-[acp]  (cytosol)

12. (3R)-3-Hydroxybutanoyl-[acyl-carrier-protein] hydro-lyase, EC 2.3.1.85, 2.3.1.86, 4.2.1.58, 4.2.1.60, 4.2.1.61
   D-3-Hydroxydodecanoyl-[acp] ⇌ H2O + (2E)-Dodecenoyl-[acp]  (cytosol)

13. (3R)-3-Hydroxyoctanoyl-[acyl-carrier-protein]:NADP+ oxidoreductase, EC 1.1.1.100, 2.3.1.85, 2.3.1.86
   NADPH + H+ + 3-oxooctanoyl-acp → NADP + (R)-3-Hydroxyoctanoyl-[acyl-carrier protein]  (cytosol)

14. (3R)-3-Hydroxybutanoyl-[acyl-carrier-protein] hydro-lyase, EC 2.3.1.85, 2.3.1.86, 4.2.1.58, 4.2.1.59, 4.2.1.61
   (R)-3-Hydroxyoctanoyl-[acyl-carrier protein] ⇌ H2O + (2E)-Octenoyl-[acp]  (cytosol)

15. (3R)-3-Hydroxytetradecanoyl-[acyl-carrier-protein]:NADP+, EC 1.1.1.100, 2.3.1.85, 2.3.1.86
   NADPH + H+ + 3-oxotetradecanoyl-acp → NADP + HMA  (cytosol)

16. (3R)-3-Hydroxypalmitoyl-[acyl-carrier-protein] hydro-lyase, EC 2.3.1.85, 2.3.1.86, 4.2.1.61
   HMA ⇌ H2O + (2E)-Tetradecenoyl-[acp]  (cytosol)

17. 3oxoacyl-acp reductase (c18:0), EC 1.1.1.100
   NADPH + H+ + 3-Oxostearoyl-[acp] → NADP + 3-Hydroxystearoyl-[acp]  (cytosol)

18. 3hydroxyacyl-acp dehydratase (c18:0), EC 4.2.1.-
   H2O + (2E)-Octadecenoyl-[acp] → 3-Hydroxystearoyl-[acp]  (cytosol)